Regulon: ONIVA11G08160 targets (part 4 of 8)
Species: Oryza nivara
Database: PlantRegMap
Method: promoter scan with the factor's binding motif, no further support

Genes with the motif in their promoter, continued:
ONIVA02G02170 ONIVA02G34930 ONIVA08G07530 ONIVA02G00200 ONIVA02G06720 ONIVA02G25310 ONIVA11G21730 ONIVA02G34340 ONIVA08G19740 ONIVA12G18500 ONIVA05G02370 ONIVA01G41280 ONIVA01G37230 ONIVA02G39930 ONIVA07G09100 ONIVA08G21610 ONIVA10G01920 ONIVA04G10000 ONIVA06G24100 ONIVA08G11840 ONIVA11G10050 ONIVA05G17280 ONIVA06G06870 ONIVA03G34990 ONIVA09G07630
ONIVA08G11120 ONIVA06G28000 ONIVA10G19610 ONIVA06G26370 ONIVA11G08030 ONIVA03G17930 ONIVA03G19130 ONIVA10G06700 ONIVA08G16580 ONIVA02G08710 ONIVA01G24150 ONIVA11G14740 ONIVA09G16930 ONIVA10G16340 ONIVA10G12670 ONIVA02G19960 ONIVA03G25540 ONIVA03G34270 ONIVA11G18060 ONIVA06G12770 ONIVA02G05400 ONIVA06G30260 ONIVA04G08720 ONIVA03G11780 ONIVA08G15920
ONIVA03G31170 ONIVA02G07850 ONIVA02G28180 ONIVA01G09510 ONIVA01G11880 ONIVA07G22090 ONIVA10G19840 ONIVA10G10050 ONIVA03G29530 ONIVA01G33700 ONIVA07G09940 ONIVA04G28020 ONIVA11G04650 ONIVA07G18960 ONIVA02G25840 ONIVA08G01670 ONIVA06G29420 ONIVA04G06710 ONIVA11G07410 ONIVA08G11340 ONIVA10G16830 EPlONIG00000000029 ONIVA02G00570 ONIVA07G26570 ONIVA12G15710
EPlONIG00000000250 ONIVA04G12430 ONIVA09G08860 ONIVA05G10990 ONIVA09G12510 ONIVA07G14230 ONIVA02G07710 ONIVA03G28760 ONIVA07G12760 ONIVA11G00360 ONIVA03G43150 ONIVA08G00270 ONIVA08G25940 ONIVA07G10300 ONIVA05G00680 ONIVA06G15720 ONIVA01G25940 ONIVA11G05900 ONIVA05G03420 ONIVA11G19170 ONIVA01G04480 ONIVA02G17350 ONIVA03G06430 ONIVA02G07050 ONIVA08G06620
ONIVA07G07280 ONIVA01G14090 EPlONIG00000001518 ONIVA03G28180 ONIVA07G17380 ONIVA06G18570 ONIVA04G04400 ONIVA02G36780 ONIVA02G09480 ONIVA02G01070 ONIVA06G07690 ONIVA02G08510 ONIVA06G21750 ONIVA10G06290 ONIVA01G18660 ONIVA02G37000 ONIVA08G10030 ONIVA03G42630 ONIVA01G07480 ONIVA11G21530 ONIVA01G03420 ONIVA02G27470 ONIVA02G15610 ONIVA02G37070 ONIVA01G03450
ONIVA06G23920 ONIVA01G47450 ONIVA07G22930 ONIVA06G01440 ONIVA11G17720 ONIVA11G18080 ONIVA06G10630 ONIVA06G25000 ONIVA02G37320 ONIVA01G05570 ONIVA07G25990 ONIVA03G13360 ONIVA01G28180 ONIVA03G34230 ONIVA11G14200 ONIVA10G17590 ONIVA01G16960 ONIVA10G13940 ONIVA06G00960 ONIVA06G00540 ONIVA01G05910 ONIVA03G30550 ONIVA03G31470 ONIVA03G23570 ONIVA06G14900
ONIVA07G17100 ONIVA04G00700 ONIVA09G18750 EPlONIG00000001335 ONIVA02G38170 ONIVA03G38230 ONIVA05G03640 ONIVA04G03070 ONIVA03G01190 ONIVA06G24960 ONIVA04G22710 ONIVA07G24520 ONIVA05G26170 ONIVA06G14800 ONIVA11G11200 ONIVA03G26830 ONIVA02G31460 ONIVA03G09250 ONIVA01G46330 ONIVA12G17280 ONIVA07G11310 ONIVA10G17680 ONIVA04G16680 ONIVA04G26330 ONIVA03G42750
ONIVA02G17140 ONIVA08G08380 ONIVA03G04460 ONIVA08G08660 ONIVA07G14510 ONIVA10G19670 ONIVA12G01960 ONIVA09G15520 ONIVA06G23800 ONIVA06G00490 ONIVA03G00980 ONIVA12G07580 ONIVA01G19330 EPlONIG00000000090 ONIVA06G08010 ONIVA08G12890 ONIVA05G15480 ONIVA08G17240 ONIVA07G22610 ONIVA02G26260 ONIVA08G11020 ONIVA04G22550 ONIVA09G20560 ONIVA02G34520 ONIVA03G10110
ONIVA11G11520 ONIVA11G10790 ONIVA05G05470 ONIVA04G13780 ONIVA02G26110 ONIVA01G02160 ONIVA01G05290 ONIVA05G22090 ONIVA01G32250 ONIVA03G41780 ONIVA02G11430 ONIVA05G18440 ONIVA12G09710 ONIVA03G21480 ONIVA10G17650 ONIVA10G03630 ONIVA07G06310 ONIVA03G35700 ONIVA11G18030 ONIVA08G16100 ONIVA08G20000 ONIVA01G07240 ONIVA03G36810 ONIVA10G09180 ONIVA09G05970
ONIVA08G05940 ONIVA02G38400 ONIVA02G15430 ONIVA10G00270 ONIVA06G20350 ONIVA02G24000 ONIVA01G35360 ONIVA10G16900 ONIVA10G13780 ONIVA03G11800 ONIVA04G18580 ONIVA05G19010 ONIVA01G45630 ONIVA07G08640 ONIVA01G46890 ONIVA03G37620 ONIVA02G16630 ONIVA01G41620 ONIVA02G23670 ONIVA02G29210 ONIVA03G35780 ONIVA08G01630 ONIVA07G01830 ONIVA06G12520 ONIVA06G20790
ONIVA07G10690 ONIVA02G10130 ONIVA07G09150 ONIVA07G24610 ONIVA11G22690 ONIVA10G20520 ONIVA03G43010 ONIVA04G28740 ONIVA08G13890 ONIVA11G02180 ONIVA06G25860 ONIVA03G03070 ONIVA11G06020 ONIVA04G22720 ONIVA12G13700 ONIVA03G35940 EPlONIG00000000309 ONIVA03G43490 ONIVA01G41540 ONIVA02G34220 ONIVA05G29040 ONIVA06G22770 ONIVA01G30290 ONIVA07G18350 ONIVA03G27490
ONIVA01G17970 ONIVA12G10180 ONIVA08G02540 ONIVA08G18040 ONIVA08G07370 ONIVA10G21000 ONIVA05G03890 ONIVA07G17810 ONIVA04G29510 ONIVA05G22290 ONIVA10G19320 ONIVA03G05260 ONIVA07G16130 ONIVA04G22270 ONIVA01G49130 ONIVA09G00740 ONIVA05G03160 ONIVA04G21930 ONIVA03G12270 ONIVA05G12510 ONIVA08G20620 ONIVA11G04260 ONIVA07G08370 ONIVA07G11220 ONIVA01G42120
ONIVA04G21170 ONIVA11G08670 ONIVA01G11980 ONIVA08G16980 ONIVA09G07100 ONIVA02G33400 ONIVA03G29580 ONIVA05G20380 ONIVA06G29560 ONIVA01G06250 ONIVA04G17780 ONIVA07G24950 ONIVA01G07580 ONIVA04G23540 ONIVA08G09700 ONIVA04G05170 ONIVA11G18700 ONIVA06G16720 ONIVA09G19730 ONIVA06G06590 ONIVA07G00240 ONIVA11G04920 ONIVA04G07890 EPlONIG00000000931 ONIVA06G04830
ONIVA08G13770 ONIVA05G08980 ONIVA08G16110 ONIVA08G17890 ONIVA10G05100 ONIVA07G15900 ONIVA09G12830 ONIVA03G15970 ONIVA10G06630 ONIVA01G20340 ONIVA06G22310 ONIVA02G12810 ONIVA11G15110 ONIVA01G01050 ONIVA08G20730 ONIVA07G07120 ONIVA12G17440 ONIVA03G27550 ONIVA08G02520 ONIVA08G22970 ONIVA02G35550 ONIVA03G39100 ONIVA05G01980 ONIVA12G09250 ONIVA08G03020
ONIVA01G14050 ONIVA03G02450 ONIVA12G14300 ONIVA08G01790 ONIVA12G05430 ONIVA05G00890 ONIVA04G11440 ONIVA05G19090 ONIVA01G51710 ONIVA10G17200 ONIVA09G13620 ONIVA01G02830 ONIVA01G11960 ONIVA02G15200 ONIVA10G08660 ONIVA08G18340 ONIVA03G43640 ONIVA11G07530 ONIVA02G41360 ONIVA05G13590 ONIVA01G31510 ONIVA03G22910 ONIVA01G45640 ONIVA01G23050 ONIVA08G14540
ONIVA06G10020 ONIVA05G25550 ONIVA06G17910 ONIVA07G13600 ONIVA06G03420 ONIVA05G28690 ONIVA07G02920 ONIVA01G39800 ONIVA12G08080 ONIVA03G22130 ONIVA04G11550 ONIVA07G11910 ONIVA11G17380 ONIVA06G16240 ONIVA01G04630 ONIVA01G16710 ONIVA11G20030 ONIVA08G03990 ONIVA11G12890 ONIVA02G13670 ONIVA04G22700 ONIVA06G13310 ONIVA06G22500 ONIVA05G07330 ONIVA05G25110
ONIVA11G14420 ONIVA01G40000 ONIVA02G28680 ONIVA04G00240 ONIVA07G09250 ONIVA09G12060 ONIVA07G20010 ONIVA11G20450 ONIVA08G03260 ONIVA11G07750 ONIVA07G00580 ONIVA01G16110 ONIVA04G29570 ONIVA04G16770 ONIVA07G15440 ONIVA01G35620 ONIVA09G20280 ONIVA10G05390 ONIVA07G22150 ONIVA06G18730 ONIVA01G15860 ONIVA04G26200 ONIVA12G17300 ONIVA01G00870 ONIVA08G22260
ONIVA03G01300 ONIVA08G03310 ONIVA03G24630 ONIVA11G23360 ONIVA04G03820 ONIVA06G10990 ONIVA09G03140 ONIVA11G14360 ONIVA04G25190 ONIVA01G21330 ONIVA05G10950 ONIVA05G18860 ONIVA04G03570 ONIVA03G16480 ONIVA08G17070 ONIVA03G27790 ONIVA10G20250 ONIVA12G18970 ONIVA04G25150 ONIVA04G04430 EPlONIG00000000551 EPlONIG00000001841 ONIVA10G09100 ONIVA01G06180 ONIVA03G18070
ONIVA07G02360 ONIVA07G09890 ONIVA09G05820 ONIVA03G40530 ONIVA09G08380 ONIVA04G17730 ONIVA02G22900 ONIVA06G00950 ONIVA01G18760 ONIVA04G18160 ONIVA11G21290 ONIVA08G22380 ONIVA07G17670 ONIVA02G10490 ONIVA12G16900 ONIVA08G15100 ONIVA09G05170 ONIVA03G26880 ONIVA09G14060 ONIVA10G10400 ONIVA05G24060 ONIVA03G35290 ONIVA01G33560 ONIVA12G17370 ONIVA05G09250
ONIVA06G24250 ONIVA04G14890 ONIVA03G13600 ONIVA07G22540 ONIVA03G12590 ONIVA08G03950 ONIVA11G11790 ONIVA03G04890 ONIVA06G02130 ONIVA07G16350 ONIVA01G28580 ONIVA01G10700 ONIVA10G08820 ONIVA08G16360 ONIVA10G00580 ONIVA02G36150 ONIVA01G23670 ONIVA07G15610 ONIVA01G19000 ONIVA08G12770 ONIVA03G20900 ONIVA03G39330 ONIVA04G26430 ONIVA08G06930 ONIVA12G14250
ONIVA05G29080 ONIVA11G19740 ONIVA03G25480 ONIVA06G10360 ONIVA05G15090 ONIVA02G40530 ONIVA01G26290 ONIVA01G40950 ONIVA12G15470 ONIVA08G12870 ONIVA01G28780 ONIVA02G18860 ONIVA05G29740 ONIVA03G29590 ONIVA07G22050 ONIVA11G11080 ONIVA05G27850 ONIVA01G00980 ONIVA06G12810 ONIVA01G17020 ONIVA10G02000 ONIVA10G12200 ONIVA09G10110 ONIVA01G24340 ONIVA02G20810
ONIVA01G23340 ONIVA06G08110 ONIVA04G11660 ONIVA02G25080 ONIVA02G09780 ONIVA10G18140 ONIVA09G10740 ONIVA01G48790 ONIVA05G28970 ONIVA07G19260 ONIVA01G14420 ONIVA01G20810 ONIVA07G03460 ONIVA03G32350 ONIVA03G43480 ONIVA03G38590 ONIVA06G23440 ONIVA05G26210 ONIVA10G06240 ONIVA08G18330 ONIVA03G17640 ONIVA05G14810 ONIVA02G10580 ONIVA07G08510 ONIVA11G02610
ONIVA03G36870 ONIVA11G22230 ONIVA03G35010 ONIVA01G00630 ONIVA02G03140 ONIVA07G00540 ONIVA12G17650 ONIVA05G20260 ONIVA07G01730 ONIVA11G11800 ONIVA11G15290 ONIVA01G36560 ONIVA02G17200 ONIVA04G06250 ONIVA03G06350 ONIVA01G09780 ONIVA04G21670 ONIVA10G15560 ONIVA01G28300 ONIVA01G36930 ONIVA11G03960 ONIVA10G08080 ONIVA03G01310 ONIVA01G13060 ONIVA05G05800
ONIVA02G08240 ONIVA01G37750 ONIVA04G21510 ONIVA11G17500 ONIVA03G05490 ONIVA01G41480 ONIVA03G22120 ONIVA08G03440 ONIVA05G14510 ONIVA01G47010 ONIVA10G06830 ONIVA09G09320 ONIVA09G07040 ONIVA07G00650 ONIVA10G14500 ONIVA05G16030 ONIVA09G08450 ONIVA05G22460 ONIVA01G15880 ONIVA02G15920 ONIVA06G15490 ONIVA08G08250 ONIVA06G11960 ONIVA02G10520 ONIVA02G01650
ONIVA03G34590 ONIVA12G13760 ONIVA08G17740 ONIVA06G22250 ONIVA06G04090 ONIVA07G16670 ONIVA10G03900 ONIVA03G00600 ONIVA09G11220 ONIVA05G11650 ONIVA02G21760 ONIVA11G21220 ONIVA08G16190 ONIVA11G00300 ONIVA10G19040 ONIVA09G15040 ONIVA06G24490 ONIVA08G01710 ONIVA09G15910 ONIVA02G13210 ONIVA05G17390 ONIVA10G17450 ONIVA08G03410 ONIVA04G23510 ONIVA08G03500
ONIVA04G00500 ONIVA01G32270 ONIVA02G11720 ONIVA05G20370 ONIVA05G30300 ONIVA09G19090 ONIVA09G05830 ONIVA01G07180 ONIVA11G08780 ONIVA09G18950 ONIVA12G06650 ONIVA02G13700 ONIVA01G21740 ONIVA01G17530 ONIVA09G01210 ONIVA01G45860 ONIVA04G11560 ONIVA02G30140 ONIVA04G11590 ONIVA09G04630 ONIVA05G24230 ONIVA07G13210 ONIVA05G07620 ONIVA05G08930 ONIVA03G02320
ONIVA01G08010 ONIVA01G05690 ONIVA03G33500 ONIVA02G31080 ONIVA07G03990 ONIVA11G04990 ONIVA06G27170 ONIVA08G01280 ONIVA06G26140 ONIVA03G30240 ONIVA10G10660 ONIVA03G33620 ONIVA10G12640 ONIVA11G08290 ONIVA12G16860 ONIVA03G12930 ONIVA01G44910 ONIVA07G00480 ONIVA10G18500 ONIVA01G30140 ONIVA02G34410 ONIVA03G19200 ONIVA09G00540 ONIVA09G02360 ONIVA03G15120
EPlONIG00000000044 ONIVA04G27850 ONIVA10G07240 ONIVA02G11350 ONIVA08G08060 ONIVA10G15780 ONIVA01G09930 ONIVA10G07040 ONIVA12G17360 ONIVA08G25650 ONIVA02G36060 ONIVA03G05450 ONIVA10G12860 ONIVA09G03750 ONIVA05G05690 ONIVA09G19280 ONIVA07G06660 ONIVA08G15530 ONIVA09G02120 ONIVA09G05370 ONIVA01G35080 ONIVA08G04810 ONIVA01G03920 ONIVA10G01240 ONIVA01G29760
ONIVA03G41300 ONIVA10G09630 ONIVA05G23960 ONIVA02G36210 ONIVA02G26820 ONIVA04G17510 ONIVA08G10500 ONIVA02G00580 ONIVA09G05190 ONIVA10G19480 ONIVA10G17020 ONIVA07G22590 ONIVA05G00490 EPlONIG00000001095 ONIVA07G17690 ONIVA01G34550 ONIVA11G16000 ONIVA12G01140 ONIVA06G14120 ONIVA07G23690 ONIVA05G22480 ONIVA01G44560 ONIVA01G21720 ONIVA01G26740 ONIVA01G23870
ONIVA09G18300 ONIVA04G02590 ONIVA08G04060 ONIVA05G22200 ONIVA03G23330 ONIVA04G00600 ONIVA02G13810 ONIVA09G00720 ONIVA01G06860 ONIVA11G22650 ONIVA01G33030 ONIVA01G45970 ONIVA02G25900 ONIVA01G47160 ONIVA02G13820 ONIVA03G25900 ONIVA03G39320 ONIVA04G09320 ONIVA07G16340 ONIVA11G08530 EPlONIG00000001349 ONIVA04G05300 ONIVA09G14990 ONIVA04G20460 ONIVA04G02010
ONIVA04G26070 ONIVA02G35070 ONIVA02G12590 ONIVA09G04430 ONIVA07G03740 ONIVA02G05510 ONIVA09G05950 ONIVA04G07530 ONIVA02G26470 ONIVA05G27960 ONIVA01G06950 ONIVA10G02880 ONIVA04G03350 ONIVA04G17200 ONIVA08G26630 ONIVA08G22240 EPlONIG00000000942 ONIVA05G04000 ONIVA03G10830 ONIVA04G00620 ONIVA08G07040 ONIVA07G12230 ONIVA02G41190 ONIVA06G09420 ONIVA08G19550
ONIVA03G04130 ONIVA02G35590 ONIVA12G08350 ONIVA10G19800 ONIVA04G16180 ONIVA01G16810 ONIVA03G32500 ONIVA08G26360 ONIVA03G38490 ONIVA08G06560 ONIVA01G37260 ONIVA04G00070 ONIVA02G26970 ONIVA01G42870 ONIVA05G00260 ONIVA01G50970 ONIVA09G04650 ONIVA08G26180 ONIVA11G12220 ONIVA07G17430 ONIVA03G15060 ONIVA03G37730 ONIVA10G00120 ONIVA10G16230 ONIVA08G06160
ONIVA03G15010 ONIVA10G12140 ONIVA06G07560 ONIVA05G18570 ONIVA06G13300 ONIVA08G06870 ONIVA02G13190 ONIVA07G17580 ONIVA07G13670 ONIVA08G14950 ONIVA07G02730 ONIVA04G22260 ONIVA01G17890 ONIVA03G42670 ONIVA08G19650 ONIVA02G05240 ONIVA03G21660 ONIVA06G10950 ONIVA02G34050 ONIVA10G11770 ONIVA09G01520 ONIVA02G25980 ONIVA09G12320 ONIVA03G36580 ONIVA08G01000
ONIVA10G13690 ONIVA04G22770 ONIVA09G07570 ONIVA05G26240 ONIVA01G37960 ONIVA06G08890 ONIVA05G00110 ONIVA06G21500 ONIVA03G05600 ONIVA01G36750 ONIVA10G03440 ONIVA12G18610 ONIVA01G06220 ONIVA04G07880 ONIVA01G08210 ONIVA10G14540 ONIVA09G12080 ONIVA01G45720 ONIVA06G22740 ONIVA12G04240 ONIVA01G20180 ONIVA10G21860 ONIVA02G27210 ONIVA03G31440 ONIVA03G35300
ONIVA03G10320 ONIVA09G19970 ONIVA02G10090 ONIVA09G04740 ONIVA07G14220 ONIVA07G02070 ONIVA04G00300 ONIVA05G20570 ONIVA06G15290 ONIVA02G11860 ONIVA04G04580 ONIVA07G23530 ONIVA04G05250 ONIVA01G18050 ONIVA09G12710 ONIVA04G28250 ONIVA10G17870 ONIVA09G20140 ONIVA09G16020 ONIVA01G42860 ONIVA04G09640 ONIVA07G23110 ONIVA09G16560 ONIVA09G18020 ONIVA06G15030
ONIVA05G15670 ONIVA12G17090 ONIVA09G03660 ONIVA04G25680 ONIVA03G11240 ONIVA01G33720 ONIVA04G23170 ONIVA08G22790 ONIVA01G18470 ONIVA06G01670 ONIVA02G07230 ONIVA12G03690 ONIVA01G11380 ONIVA01G36850 ONIVA06G14950 ONIVA02G41290 ONIVA01G23610 ONIVA01G17730 ONIVA01G37880 ONIVA05G21200 ONIVA10G07770 ONIVA04G04460 ONIVA07G16410 ONIVA09G02280 ONIVA11G21580
ONIVA03G38190 ONIVA03G43340 ONIVA12G18940 ONIVA03G24110 ONIVA09G17490 ONIVA03G17190 ONIVA12G17250 ONIVA04G24510 ONIVA08G08020 ONIVA02G27820 ONIVA02G06490 ONIVA11G22260 ONIVA04G03600 ONIVA12G16870 ONIVA08G13540 ONIVA05G17500 ONIVA08G01600 ONIVA06G26310 ONIVA07G16300 ONIVA01G13470 ONIVA08G10540 ONIVA08G23190 ONIVA04G02900 ONIVA06G02320 ONIVA08G21600
ONIVA03G40800 ONIVA10G21800 ONIVA02G39470 ONIVA03G05680 ONIVA11G13570 ONIVA05G26900 ONIVA02G12380 ONIVA02G30660 ONIVA01G28720 ONIVA08G17580 ONIVA08G19030 ONIVA11G19180 ONIVA10G12180 ONIVA10G03300 ONIVA03G23610 ONIVA11G01050 ONIVA08G04110 ONIVA02G26400 ONIVA03G04190 ONIVA10G08510 ONIVA02G08250 ONIVA09G09510 ONIVA05G21180 ONIVA02G01860 ONIVA09G17720
ONIVA08G05470 ONIVA09G09370 ONIVA01G19790 ONIVA01G25280 ONIVA12G17860 ONIVA04G06520 ONIVA04G26300 ONIVA08G19360 ONIVA01G49960 ONIVA02G25490 ONIVA09G15130 ONIVA04G06940 ONIVA01G18290 ONIVA03G20670 ONIVA03G00870 ONIVA07G04200 ONIVA07G01810 ONIVA02G12880 ONIVA01G51460 ONIVA05G22430 ONIVA03G43350 ONIVA03G05090 ONIVA08G15470 ONIVA12G13400 ONIVA10G02830
ONIVA08G04520 ONIVA01G48900 ONIVA02G13270 ONIVA08G16000 ONIVA07G09070 ONIVA03G26330 ONIVA05G11670 ONIVA01G26980 ONIVA12G14170 ONIVA03G42040 ONIVA11G19670 ONIVA02G33740 ONIVA04G21330 ONIVA08G00930 ONIVA03G19090 ONIVA03G19580 ONIVA09G17940 ONIVA02G00970 ONIVA05G16760 ONIVA06G21310 ONIVA09G18730 ONIVA11G16650 ONIVA12G08440 ONIVA05G06670 ONIVA06G31520
ONIVA09G13190 ONIVA07G20550 ONIVA12G09810 ONIVA12G17980 ONIVA10G22090 ONIVA08G11980 ONIVA06G05990 ONIVA01G29790 ONIVA03G29340 ONIVA01G12490 ONIVA08G01210 ONIVA05G16620 ONIVA07G24680 ONIVA03G20850 ONIVA10G11490 ONIVA09G05290 ONIVA04G20410 ONIVA05G27170 ONIVA10G11080 ONIVA04G24380 ONIVA06G24750 ONIVA02G03280 ONIVA11G16080 ONIVA01G45750 ONIVA03G34890
ONIVA09G19260 ONIVA07G22140 ONIVA03G26370 ONIVA11G15830 ONIVA09G05610 ONIVA03G27730 ONIVA01G32500 ONIVA05G07480 ONIVA01G15660 ONIVA03G36140 ONIVA09G04100 ONIVA02G35790 ONIVA01G49550 ONIVA03G33370 ONIVA01G15340 ONIVA09G09120 ONIVA06G25590 ONIVA07G18980 ONIVA07G20450 ONIVA02G30380 ONIVA09G13800 ONIVA04G18570 ONIVA12G16820 ONIVA03G37140 ONIVA09G07140
ONIVA03G35680 ONIVA01G28730 ONIVA10G22080 ONIVA02G07360 ONIVA02G38590 ONIVA01G08720 ONIVA01G50610 ONIVA08G26540 ONIVA04G24890 ONIVA09G00910 ONIVA09G07450 ONIVA03G06490 ONIVA09G00770 ONIVA08G08420 ONIVA01G26260 ONIVA03G32110 ONIVA10G06730 ONIVA11G00210 ONIVA07G16450 ONIVA11G14650 ONIVA06G21650 ONIVA10G08430 ONIVA02G25330 ONIVA10G09080 ONIVA12G14200
ONIVA02G12400 ONIVA04G20680 ONIVA09G08760 ONIVA03G16900 ONIVA06G17100 ONIVA02G06190 ONIVA02G37830 ONIVA06G20220 ONIVA02G09170 ONIVA10G16470 ONIVA01G25950 ONIVA03G39810 ONIVA09G12480 ONIVA06G10880 ONIVA03G37860 ONIVA01G25550 ONIVA03G00940 ONIVA06G02220 ONIVA07G16930 ONIVA04G05100 ONIVA10G06400 ONIVA01G12230 ONIVA10G20500 ONIVA01G04120 ONIVA09G19910
ONIVA05G25350 ONIVA05G28160 ONIVA01G49780 ONIVA05G10200 ONIVA03G37510 ONIVA06G04000 ONIVA01G40110 ONIVA08G03590 ONIVA07G16520 ONIVA09G09960 ONIVA06G28940 ONIVA06G12970 ONIVA01G50670 ONIVA07G21470 ONIVA03G38440 ONIVA06G22790 ONIVA09G02950 ONIVA10G06790 ONIVA05G02190 ONIVA07G13030 ONIVA06G09630 ONIVA12G16520 ONIVA07G19990 ONIVA01G21000 ONIVA08G06660
ONIVA11G15430 ONIVA03G06200 ONIVA08G06530 ONIVA12G04390 ONIVA07G03650 ONIVA01G25100 ONIVA09G05780 ONIVA01G04820 ONIVA12G15200 ONIVA03G35640 ONIVA01G00390 ONIVA11G13530 ONIVA03G03850 ONIVA02G26620 ONIVA02G24550 ONIVA02G09060 ONIVA11G04030 ONIVA12G16100 ONIVA06G30880 ONIVA12G00450 ONIVA05G27750 ONIVA01G42640 ONIVA05G17140 ONIVA10G12010 ONIVA09G03160
ONIVA12G15550 ONIVA01G35780 ONIVA09G00640 ONIVA07G04230 ONIVA11G08790 ONIVA07G15480 ONIVA06G17040 ONIVA01G07560 ONIVA01G47410 ONIVA01G51750 ONIVA05G07840 ONIVA09G10590 ONIVA12G00380 ONIVA01G46860 ONIVA05G02000 ONIVA06G05080 ONIVA10G21440 ONIVA02G16400 ONIVA07G16980 ONIVA10G13260 ONIVA06G00760 ONIVA09G11960 ONIVA02G23850 ONIVA05G21730 ONIVA03G30120
ONIVA03G11530 ONIVA04G28840 ONIVA10G20380 ONIVA11G15140 ONIVA01G43780 ONIVA09G17850 ONIVA03G14110 ONIVA06G29320 ONIVA09G18480 ONIVA02G21160 ONIVA06G30760 ONIVA08G20760 ONIVA03G23700 ONIVA03G23820 ONIVA10G16800 ONIVA01G35460 ONIVA03G37720 ONIVA05G28470 ONIVA06G23680 ONIVA08G01830 ONIVA05G04270 ONIVA12G03490 ONIVA06G00240 ONIVA02G02290 ONIVA02G16210
ONIVA03G12420 ONIVA11G18810 ONIVA01G43190 ONIVA02G16010 ONIVA01G23810 ONIVA11G08080 EPlONIG00000001698 ONIVA05G06500 ONIVA11G20860 ONIVA06G23180 ONIVA08G16750 ONIVA03G08980 ONIVA08G09150 ONIVA12G09590 ONIVA09G04140 ONIVA03G30760 ONIVA12G08540 ONIVA11G07940 ONIVA08G11250 ONIVA09G05380 ONIVA09G00940 ONIVA11G16840 ONIVA02G21660 ONIVA12G00240 ONIVA03G31230
ONIVA04G26020 ONIVA05G10090 ONIVA01G37300 ONIVA08G19300 ONIVA10G14430 ONIVA01G40720 ONIVA02G24670 ONIVA01G30400 ONIVA08G19590 ONIVA06G24020 ONIVA06G19330 ONIVA08G00750 ONIVA01G51190 ONIVA05G03450 EPlONIG00000001830 ONIVA02G26840 ONIVA10G10420 ONIVA12G11910 ONIVA03G27800 ONIVA04G27950 ONIVA07G24000 ONIVA01G12500 ONIVA10G08290 ONIVA11G23070 ONIVA06G23000
ONIVA04G09350 ONIVA08G03340 ONIVA01G45510 ONIVA03G07100 ONIVA06G28220 ONIVA01G34160 ONIVA03G32140 ONIVA06G24230 ONIVA06G25850 ONIVA06G21450 ONIVA11G15030 ONIVA03G15280 ONIVA04G02000 ONIVA01G46440 ONIVA07G02490 ONIVA01G30520 ONIVA11G00760 ONIVA07G26580 ONIVA01G29780 ONIVA09G08460 ONIVA12G08320 ONIVA12G03300 ONIVA01G36200 ONIVA05G28870 ONIVA08G25930
ONIVA07G23030 ONIVA01G41700 ONIVA12G15770 ONIVA01G48960 ONIVA03G34930 ONIVA05G01320 ONIVA02G26570 ONIVA10G19100 ONIVA02G22630 ONIVA01G50870 ONIVA07G06920 ONIVA01G20240 ONIVA04G17480 ONIVA05G04770 ONIVA07G07850 ONIVA05G09320 ONIVA07G12880 ONIVA12G08530 ONIVA02G20390 ONIVA09G11120 ONIVA12G14580 ONIVA03G18000 ONIVA10G08270 ONIVA03G35650 ONIVA02G08370
ONIVA02G22350 ONIVA03G44090 ONIVA01G00700 ONIVA01G17980 ONIVA09G15480 ONIVA02G24120 ONIVA06G17930 ONIVA08G20600 ONIVA06G18980 ONIVA01G43750 ONIVA04G09490 ONIVA07G19420 ONIVA06G02670 ONIVA06G11320 ONIVA03G06530 ONIVA02G38330 ONIVA09G12050 ONIVA06G04820 ONIVA04G12100 ONIVA03G36470 ONIVA12G15920 ONIVA03G20080 ONIVA11G21350 ONIVA01G05390 ONIVA03G07940
ONIVA02G40870 ONIVA03G06950 ONIVA01G28610 ONIVA02G20880 ONIVA07G00280 ONIVA12G17140 ONIVA07G03520 ONIVA03G41160 ONIVA10G12250 ONIVA11G18650 ONIVA08G21980 ONIVA02G09190 ONIVA02G09330 ONIVA02G06940 ONIVA07G22780 ONIVA06G01350 ONIVA05G19610 ONIVA01G42800 ONIVA08G09540 ONIVA02G08100 ONIVA02G10840 ONIVA08G18970 ONIVA10G02680 ONIVA02G11880 ONIVA07G09530
ONIVA05G18300 ONIVA03G25180 ONIVA01G11810 ONIVA02G41230 ONIVA11G08920 ONIVA10G08130 ONIVA02G29920 ONIVA03G42900 ONIVA01G03720 ONIVA12G05200 ONIVA07G19300 ONIVA01G46740 ONIVA10G17840 ONIVA05G06160 ONIVA10G13630 ONIVA03G39630 ONIVA02G17440 ONIVA09G17580 ONIVA10G13700 ONIVA01G42150 ONIVA12G07300 ONIVA02G25380 ONIVA01G29220 ONIVA05G08130 ONIVA03G06790
ONIVA02G18060 ONIVA12G13780 ONIVA02G32670 ONIVA07G15490 ONIVA06G17330 ONIVA08G21950 ONIVA09G02890 ONIVA02G17130 ONIVA04G07910 ONIVA03G12950 ONIVA05G03240 ONIVA11G15530 ONIVA01G44020 ONIVA08G20370 ONIVA04G13820 ONIVA07G07300 ONIVA12G12210 ONIVA08G12130 ONIVA11G13730 ONIVA11G00750 ONIVA01G34220 ONIVA04G06200 ONIVA11G00690 ONIVA11G12090 ONIVA02G25070
ONIVA03G21810 ONIVA11G09360 ONIVA03G04500 ONIVA03G17310 ONIVA02G17260 ONIVA10G16190 ONIVA08G25220 ONIVA03G22650 ONIVA08G15270 ONIVA04G10630 ONIVA02G27570 ONIVA08G03180 ONIVA01G06940 ONIVA01G01580 ONIVA10G09110 ONIVA07G19550 ONIVA05G13170 ONIVA02G11710 ONIVA09G19530 ONIVA04G13680 ONIVA01G15020 ONIVA01G39460 ONIVA04G09030 ONIVA01G11140 ONIVA09G16500
ONIVA06G05150 ONIVA12G15600 ONIVA05G20900 ONIVA07G02570 ONIVA02G41070 ONIVA10G09970 ONIVA02G08830 ONIVA05G22660 ONIVA03G43250 ONIVA11G17700 ONIVA08G15230 ONIVA03G09680 ONIVA10G21380 ONIVA11G16730 ONIVA12G15490 ONIVA06G20210 ONIVA12G17380 ONIVA12G07100 ONIVA07G11360 ONIVA05G14840 ONIVA02G31780 ONIVA09G09060 ONIVA08G16210 ONIVA01G23680 ONIVA07G09430
ONIVA06G25900 ONIVA03G00110 ONIVA05G07070 ONIVA02G38730 ONIVA04G23690 ONIVA09G11710 ONIVA05G20080 ONIVA01G41430 ONIVA04G15850 ONIVA01G08300 ONIVA06G04330 ONIVA02G41380 ONIVA01G06850 ONIVA05G22270 ONIVA06G31130 ONIVA03G29710 ONIVA11G13790 ONIVA06G26380 ONIVA06G28630 ONIVA04G06570 ONIVA11G00710 ONIVA07G04140 ONIVA03G41420 ONIVA12G02450 EPlONIG00000001438
ONIVA10G01340 ONIVA03G37310 ONIVA08G19840 ONIVA08G15830 ONIVA01G26640 ONIVA09G11340 ONIVA03G34740 ONIVA12G07870 ONIVA07G16510 ONIVA05G04510 ONIVA08G04290 ONIVA09G14590 ONIVA07G12010 ONIVA05G00250 ONIVA09G11740 ONIVA12G14400 ONIVA05G00590 ONIVA05G01180 ONIVA04G14810 ONIVA07G07750 ONIVA12G03340 ONIVA05G30110 ONIVA07G09930 ONIVA01G37940 ONIVA04G24410
ONIVA04G29950 ONIVA04G11780 ONIVA07G02290 ONIVA10G11610 ONIVA03G30140 ONIVA06G19610 ONIVA01G10160 ONIVA02G10750 ONIVA02G06990 ONIVA10G16650 ONIVA01G35170 ONIVA11G17190 ONIVA09G19680 ONIVA06G12180 ONIVA02G30860 ONIVA10G07950 ONIVA12G06380 ONIVA02G08500 ONIVA01G51270 ONIVA12G16680 ONIVA03G10190 ONIVA02G03300 ONIVA10G10980 ONIVA01G47830 ONIVA06G10340
ONIVA07G03260 ONIVA08G14250 ONIVA02G02830 ONIVA09G09480 ONIVA01G14510 ONIVA01G07770 ONIVA06G30910 ONIVA04G08650 ONIVA02G13980 ONIVA07G03380 ONIVA01G17350 ONIVA10G17600 ONIVA09G19870 ONIVA12G03500 ONIVA03G13380 ONIVA02G35350 ONIVA06G21670 ONIVA02G33350 ONIVA06G16280 ONIVA08G02950 ONIVA07G07090 ONIVA04G09170 ONIVA02G09690 ONIVA03G08790 ONIVA10G20970
ONIVA07G17130 ONIVA04G23370 ONIVA03G32880 ONIVA12G03830 ONIVA01G41300 ONIVA02G15350 ONIVA05G10520 ONIVA09G05500 ONIVA07G07160 ONIVA04G17710 ONIVA06G13500 ONIVA01G31040 ONIVA02G09450 ONIVA08G19460 ONIVA02G20450 ONIVA11G19020 ONIVA05G05860 ONIVA01G36380 ONIVA01G27400 ONIVA01G38430 ONIVA01G49900 ONIVA01G14920 ONIVA02G11920 ONIVA01G28380 ONIVA04G05770
ONIVA02G12940 ONIVA12G17500 ONIVA06G20750 ONIVA05G24970 ONIVA06G22280 ONIVA09G18160 ONIVA04G25310 ONIVA01G08390 ONIVA02G18740 ONIVA01G29500 ONIVA03G41990 ONIVA08G05070 ONIVA09G16530 ONIVA03G04780 ONIVA03G40310 ONIVA03G14770 ONIVA05G26910 ONIVA02G28170 ONIVA05G09410 ONIVA10G16460 ONIVA08G26820 ONIVA11G20990 ONIVA06G27200 ONIVA08G20220 ONIVA12G09870
ONIVA07G07570 ONIVA11G02430 ONIVA05G13690 ONIVA08G20090 ONIVA08G20140 ONIVA06G06110 ONIVA09G04610 ONIVA01G24090 ONIVA01G06290 ONIVA03G03730 ONIVA08G07760 ONIVA03G09270 ONIVA12G10200 ONIVA05G04120 ONIVA11G01370 ONIVA06G25990 ONIVA02G07990 ONIVA03G05990 ONIVA06G29450 ONIVA01G25190 ONIVA07G01330 ONIVA01G30050 ONIVA05G01880 ONIVA11G00290 ONIVA09G04700
ONIVA01G49210 ONIVA03G39480 ONIVA10G08500 ONIVA06G26910 ONIVA06G19020 ONIVA01G48740 ONIVA04G29130 ONIVA09G13120 ONIVA01G47330 ONIVA05G14260 ONIVA04G13290 ONIVA05G29940 ONIVA01G04670 ONIVA05G16180 ONIVA02G21950 ONIVA10G19690 ONIVA05G21390 ONIVA11G12680 ONIVA08G05840 ONIVA07G11870 ONIVA02G09850 ONIVA11G14300 ONIVA06G07810 ONIVA07G20810 ONIVA05G19390
ONIVA06G03760 ONIVA01G13580 ONIVA03G35990 ONIVA03G30270 ONIVA02G24970 ONIVA05G15040 ONIVA09G07780 ONIVA01G03080 ONIVA07G20440 ONIVA11G20670 ONIVA08G09530 EPlONIG00000000534 ONIVA12G14680 ONIVA11G16290 ONIVA05G16660 ONIVA12G09760 ONIVA07G15640 ONIVA02G29990 ONIVA12G05320 ONIVA11G22100 ONIVA07G25200 ONIVA10G12320 ONIVA05G10920 ONIVA02G32650 ONIVA06G15400
ONIVA02G08110 ONIVA02G08650 ONIVA03G18740 ONIVA01G00800 ONIVA01G08110 ONIVA06G07820 ONIVA02G17520 ONIVA01G10200 ONIVA02G14010 ONIVA02G03870 ONIVA06G18030 ONIVA02G03570 ONIVA01G34790 ONIVA10G13250 ONIVA08G17160 ONIVA06G21630 ONIVA01G11640 ONIVA01G06560 ONIVA06G13660 ONIVA10G05340 ONIVA03G11920 ONIVA11G01850 ONIVA02G08070 ONIVA12G16200 ONIVA08G26390
ONIVA09G11380 ONIVA04G19510 ONIVA03G23220 ONIVA02G07060 ONIVA12G08230 ONIVA04G23030 ONIVA09G00550 ONIVA05G05110 ONIVA08G13080 ONIVA01G34670 ONIVA02G22940 ONIVA03G36900 ONIVA10G10330 ONIVA03G25800 ONIVA08G24460 ONIVA10G16810 ONIVA03G19250 ONIVA01G46680 ONIVA03G27440 ONIVA07G10200 ONIVA05G13750 ONIVA01G25620 ONIVA07G27010 ONIVA02G16960 ONIVA02G28360
ONIVA04G10170 ONIVA05G06040 ONIVA11G17910 ONIVA09G01550 ONIVA08G07890 ONIVA03G42860 ONIVA02G05680 ONIVA01G00190 ONIVA08G08820 ONIVA07G17910 ONIVA01G42020 ONIVA11G01620 ONIVA02G38370 ONIVA12G01650 ONIVA12G09600 ONIVA08G04580 ONIVA01G51020 ONIVA01G30580 ONIVA03G08970 ONIVA06G02490 ONIVA03G28800 ONIVA10G08570 ONIVA05G06170 ONIVA10G08970 ONIVA03G42810
ONIVA05G10380 ONIVA01G24990 ONIVA03G01150 ONIVA02G13380 ONIVA06G11380 ONIVA01G10040 ONIVA12G04090 ONIVA06G03140 ONIVA02G16680 ONIVA06G29650 ONIVA08G12960 ONIVA02G35270 ONIVA03G29290 ONIVA09G11830 ONIVA07G10760 ONIVA02G02640 ONIVA01G30940 ONIVA06G10410 ONIVA01G47800 ONIVA03G41150 EPlONIG00000000208 ONIVA05G11910 ONIVA10G07930 ONIVA02G25260 ONIVA06G04690
ONIVA08G14720 ONIVA08G20450 ONIVA09G09800 ONIVA05G21960 ONIVA02G20900 ONIVA05G28930 ONIVA01G12920 ONIVA05G12790 ONIVA08G17040 ONIVA07G03410 ONIVA01G48750 ONIVA01G04080 ONIVA11G01010 ONIVA04G17180 ONIVA12G06140 ONIVA11G01910 ONIVA03G28390 ONIVA08G02920 ONIVA02G00220 ONIVA01G51960 ONIVA03G30330 ONIVA04G13840 ONIVA03G33470 ONIVA01G30740 ONIVA08G15370
ONIVA06G30930 ONIVA01G47540 ONIVA06G28640 ONIVA04G17640 ONIVA08G26900 ONIVA07G01620 ONIVA01G10020 ONIVA02G03030 ONIVA09G03020 ONIVA05G25230 ONIVA04G23960 ONIVA07G02210 ONIVA05G12640 ONIVA11G10760 ONIVA12G02880 ONIVA05G07700 ONIVA01G08180 ONIVA10G00170 ONIVA12G17870 ONIVA03G26070 ONIVA01G32660 ONIVA01G00150 ONIVA12G13230 ONIVA05G07420 ONIVA12G09440
ONIVA07G16750 ONIVA07G12140 ONIVA01G14220 ONIVA09G18990 ONIVA09G16390 ONIVA01G26440 ONIVA05G24390 ONIVA06G19910 ONIVA01G35930 ONIVA06G22630 ONIVA07G08020 ONIVA11G14430 ONIVA05G16550 ONIVA03G07820 ONIVA05G12850 ONIVA07G23470 ONIVA01G27830 ONIVA11G20050 ONIVA06G16930 ONIVA06G12840 ONIVA01G11820 ONIVA02G06350 ONIVA08G02440 ONIVA06G27250 ONIVA12G13190
ONIVA09G18230 ONIVA03G36040 ONIVA02G02270 ONIVA03G20590 ONIVA10G02910 ONIVA01G06900 ONIVA07G21370 ONIVA03G35490 ONIVA01G11280 ONIVA02G33190 ONIVA08G03720 ONIVA02G05550 ONIVA03G15180 ONIVA06G30790 ONIVA10G00010 ONIVA11G08750 ONIVA02G26290 ONIVA06G19640 ONIVA03G14890 ONIVA09G07190 ONIVA11G05990 ONIVA01G20040 ONIVA06G00600 ONIVA07G08500 ONIVA09G01000
ONIVA08G24080 ONIVA05G19460 ONIVA04G08900 ONIVA04G28320 ONIVA08G12070 ONIVA05G17190 ONIVA01G11590 ONIVA10G15450 ONIVA08G00110 ONIVA06G28080 ONIVA07G24460 ONIVA06G09920 ONIVA06G03770 ONIVA12G00280 ONIVA01G38660 ONIVA03G31190 ONIVA04G26380 ONIVA01G02590 ONIVA02G02430 ONIVA01G39410 ONIVA12G05340 ONIVA03G41760 ONIVA07G19500 ONIVA06G27910 ONIVA10G12440
ONIVA12G04500 ONIVA01G17380 ONIVA01G38990 ONIVA05G01390 ONIVA10G00160 ONIVA06G01460 ONIVA05G01790 ONIVA11G17040 ONIVA11G06670 ONIVA03G29010 ONIVA01G32490 ONIVA03G27980 ONIVA03G29060 ONIVA03G05720 ONIVA06G08080 ONIVA12G01190 ONIVA08G13000 ONIVA10G16280 ONIVA09G07640 ONIVA06G08300 ONIVA09G00280 ONIVA02G16840 ONIVA01G31330 ONIVA01G25530 ONIVA10G04250
ONIVA03G12330 ONIVA10G14570 ONIVA07G19850 ONIVA04G20190 ONIVA07G20830 ONIVA09G12360 ONIVA03G32430 ONIVA03G28990 ONIVA12G12310 ONIVA04G05520 ONIVA04G15490 ONIVA06G22110 ONIVA03G26090 ONIVA09G10340 ONIVA12G12200 ONIVA06G28350 ONIVA04G01860 ONIVA06G06030 ONIVA01G18710 ONIVA03G18670 ONIVA01G04040 ONIVA07G14750 ONIVA03G18330 ONIVA05G07460 ONIVA03G20790
ONIVA01G05540 ONIVA09G20240 ONIVA04G19910 ONIVA11G22360 ONIVA04G01240 ONIVA01G05980 ONIVA05G23120 ONIVA01G46830 ONIVA03G31990 ONIVA01G33110 ONIVA03G07470 ONIVA08G15290 ONIVA10G14810 ONIVA03G28450 ONIVA02G05280 ONIVA03G15090 ONIVA05G21340 ONIVA01G11480 ONIVA03G28780 ONIVA06G03580 ONIVA02G28190 ONIVA11G22210 ONIVA12G15700 ONIVA02G36230 ONIVA01G07220
ONIVA09G17690 ONIVA07G19840 ONIVA05G18070 ONIVA03G13650 ONIVA03G00230 ONIVA05G11800 ONIVA01G20710 ONIVA07G00710 ONIVA03G28950 ONIVA05G22300 ONIVA07G12820 ONIVA03G19920 ONIVA07G09400 ONIVA03G36860 ONIVA03G00810 ONIVA09G04500 ONIVA06G29360 ONIVA12G14640 ONIVA05G07360 ONIVA02G04660 ONIVA03G30010 EPlONIG00000001767 ONIVA09G11200 ONIVA07G20340 ONIVA07G14290
ONIVA08G21940 ONIVA01G50880 ONIVA11G14450 ONIVA01G13930 ONIVA12G02420 ONIVA02G21450 ONIVA10G13720 ONIVA06G17970 ONIVA04G25240 ONIVA01G05050 ONIVA02G37410 ONIVA11G16720 ONIVA03G30570 ONIVA06G06410 ONIVA10G06080 ONIVA06G14250 ONIVA01G47910 ONIVA06G15210 ONIVA04G15600 ONIVA03G25720 ONIVA02G31680 ONIVA08G06060 ONIVA07G15690 ONIVA09G06620 ONIVA03G04050
ONIVA06G30850 ONIVA07G02550 ONIVA02G36710 ONIVA01G26070 EPlONIG00000000328 ONIVA02G02280 ONIVA06G21440 ONIVA07G14990 ONIVA02G01060 ONIVA02G00350 ONIVA01G37620 ONIVA01G20360 ONIVA03G40920 ONIVA11G11260 ONIVA03G26750 ONIVA06G29800 ONIVA01G09950 ONIVA05G24920 ONIVA02G00830 ONIVA09G04450 ONIVA02G32830 ONIVA02G33500 ONIVA12G09280 ONIVA02G19310 ONIVA12G12170
ONIVA02G25170 ONIVA07G19930 ONIVA05G28440 ONIVA03G13940 ONIVA01G18830 ONIVA12G13500 ONIVA02G16940 ONIVA08G09640 ONIVA11G12690 ONIVA04G02330 ONIVA03G15650 ONIVA05G03210 ONIVA04G00490 ONIVA03G28330 ONIVA12G14590 ONIVA01G50540 ONIVA01G03250 ONIVA06G13370 ONIVA03G15300 ONIVA02G25090 ONIVA06G01170 ONIVA07G18510 ONIVA08G14400 ONIVA03G05650 ONIVA03G31130
ONIVA01G47390 ONIVA01G09620 ONIVA08G21260 ONIVA03G33200 ONIVA01G10740 ONIVA07G19040 ONIVA04G13770 ONIVA01G44640 ONIVA02G30420 ONIVA04G15310 ONIVA11G11610 ONIVA03G29850 ONIVA02G33560 ONIVA08G21640 ONIVA01G25630 ONIVA01G21480 ONIVA01G16190 ONIVA03G04830 ONIVA01G35060 ONIVA11G14030 ONIVA02G16200 ONIVA01G39150 ONIVA10G20980 ONIVA08G20850 ONIVA11G08150
ONIVA06G15550 ONIVA01G17670 ONIVA05G06680 ONIVA08G21560 ONIVA09G18810 ONIVA02G03290 ONIVA03G23190 ONIVA01G05760 ONIVA07G26440 ONIVA05G02440 ONIVA02G39740 ONIVA02G02150 ONIVA03G21710 ONIVA04G03490 ONIVA01G50060 ONIVA08G13560 ONIVA02G18300 ONIVA10G18070 ONIVA07G11940 ONIVA03G29250 ONIVA03G16180 ONIVA07G09020 ONIVA09G11730 ONIVA01G12710 ONIVA02G06880
ONIVA04G26810 ONIVA01G22840 ONIVA01G25320 ONIVA06G11190 ONIVA10G15630 ONIVA01G30440 ONIVA07G07240 ONIVA10G01070 ONIVA07G01260 ONIVA08G23030 ONIVA01G38750 ONIVA07G14640 ONIVA08G12900 ONIVA02G16340 EPlONIG00000001705 ONIVA11G07180 ONIVA04G16630 ONIVA05G18700 ONIVA01G08100 ONIVA07G02390 ONIVA01G40270 ONIVA12G17930 ONIVA03G05440 ONIVA06G17730 ONIVA12G13600
ONIVA02G23920 ONIVA04G28640 ONIVA03G09930 ONIVA06G00390 ONIVA09G04580 ONIVA08G01750 ONIVA02G07980 ONIVA08G11000 ONIVA02G40160 ONIVA04G01900 ONIVA01G37610 ONIVA10G16940 ONIVA08G26430 ONIVA01G37560 ONIVA04G10050 ONIVA01G02530 ONIVA04G25340 ONIVA11G21010 ONIVA09G10180 ONIVA01G06240 ONIVA10G03850 ONIVA01G12110 ONIVA08G16790 ONIVA01G22000 ONIVA10G08520
ONIVA04G16380 ONIVA02G31270 ONIVA02G12160 ONIVA04G28130 ONIVA08G15430 ONIVA03G12510 ONIVA02G32920 ONIVA01G51830 ONIVA04G00640 ONIVA02G26720 ONIVA09G18780 ONIVA07G02890 ONIVA03G20360 ONIVA01G50990 ONIVA06G03880 ONIVA06G25320 ONIVA05G11930 ONIVA03G19260 ONIVA02G06460 ONIVA05G17860 ONIVA08G20840 ONIVA06G07310 ONIVA07G06980 ONIVA04G09300 ONIVA06G21880
